Pathway: Glyoxylate and dicarboxylate metabolism - Faucicola osloensis
KEGG pathway mos00630
Organism: Faucicola osloensis (Prokaryotes > Bacteria > other Gammaproteobacteria > Faucicola)
Derived from the reference map by orthology, which does not show that the pathway is active here.
Class: Metabolism > Carbohydrate metabolism

[Glyoxylate cycle (module M00012, complete in this genome)]
1) Acetyl-CoA + Oxaloacetate <=> Citrate. Citrate + CoA <=> Acetyl-CoA + H2O + Oxaloacetate (R00351, EC 2.3.3.1, 2.3.3.5). Catalysed by citrate synthase: gltA (AXE82_05650); 2-methylcitrate synthase: AXE82_02420.
2) Citrate <=> cis-Aconitate. Citrate <=> cis-Aconitate + H2O (R01325, EC 4.2.1.3). Catalysed by aconitate hydratase 2 / 2-methylisocitrate dehydratase: AXE82_02100.
3) cis-Aconitate <=> Isocitrate. Isocitrate <=> cis-Aconitate + H2O (R01900, EC 4.2.1.3). Catalysed by aconitate hydratase 2 / 2-methylisocitrate dehydratase: AXE82_02100.
4) Isocitrate => Glyoxylate. Isocitrate <=> Succinate + Glyoxylate (R00479, EC 4.1.3.1). Catalysed by isocitrate/methylisocitrate lyase: AXE82_08995.
5) Acetyl-CoA + Glyoxylate <=> (S)-Malate. (S)-Malate + CoA <=> Acetyl-CoA + H2O + Glyoxylate (R00472, EC 2.3.3.9). Catalysed by malate synthase: AXE82_08835.
6) (S)-Malate <=> Oxaloacetate. (S)-Malate + NAD+ <=> Oxaloacetate + NADH + H+ (R00342, EC 1.1.1.37). Catalysed by malate dehydrogenase: AXE82_03975.

[Further reactions]
- Acetyl-CoA => Acetoacetyl-CoA. 2 Acetyl-CoA <=> CoA + Acetoacetyl-CoA (R00238, EC 2.3.1.9). Catalysed by acetyl-CoA C-acetyltransferase: AXE82_02005, AXE82_04445, AXE82_04780.
- Acetoacetyl-CoA => (R)-3-Hydroxybutanoyl-CoA. (R)-3-Hydroxybutanoyl-CoA + NADP+ <=> Acetoacetyl-CoA + NADPH + H+ (R01977, EC 1.1.1.36). Catalysed by acetoacetyl-CoA reductase: AXE82_00300.
- (R)-3-Hydroxybutanoyl-CoA => Crotonoyl-CoA. (R)-3-Hydroxybutanoyl-CoA <=> Crotonoyl-CoA + H2O (R03027, EC 4.2.1.55). Catalysed by 3-hydroxybutyryl-CoA dehydratase: AXE82_02600.
- 2-Phosphoglycolate => Glycolate. 2-Phosphoglycolate + H2O <=> Glycolate + Orthophosphate (R01334, EC 3.1.3.18). Catalysed by phosphoglycolate phosphatase: AXE82_04400, AXE82_07400.
- Hydrogen peroxide => Oxygen. 2 Hydrogen peroxide <=> Oxygen + 2 H2O (R00009, EC 1.11.1.6). Catalysed by catalase: AXE82_07020.
- Glycine => L-Serine. 5,10-Methylenetetrahydrofolate + Glycine + H2O <=> Tetrahydrofolate + L-Serine (R00945, EC 2.1.2.1). Catalysed by glycine hydroxymethyltransferase: glyA (AXE82_05925).
- Hydroxypyruvate => D-Glycerate. D-Glycerate + NAD+ <=> Hydroxypyruvate + NADH + H+ (R01388, EC 1.1.1.29). Catalysed by glycerate dehydrogenase: AXE82_07485.
- Glycine => Ammonia. Glycine + Tetrahydrofolate + NAD+ <=> 5,10-Methylenetetrahydrofolate + Ammonia + CO2 + NADH + H+ (R01221, EC 1.4.1.27). Catalysed by glycine cleavage system P protein (glycine dehydrogenase): AXE82_03110; dihydrolipoyl dehydrogenase: AXE82_05615; glycine cleavage system T protein (aminomethyltransferase): gcvT (AXE82_03090); glycine cleavage system H protein: AXE82_03100.
- Glycolate <=> Glyoxylate. Glycolate + NAD+ <=> Glyoxylate + NADH + H+ (R00717, EC 1.1.1.29). Catalysed by glycerate dehydrogenase: AXE82_07485.
- L-Glutamate => L-Glutamine. ATP + L-Glutamate + Ammonia <=> ADP + Orthophosphate + L-Glutamine (R00253, EC 6.3.1.2). Catalysed by glutamine synthetase: glnA (AXE82_00240).
- Acetate => Acetyl-CoA. ATP + Acetate + CoA <=> AMP + Diphosphate + Acetyl-CoA (R00235, EC 6.2.1.1). Catalysed by acetyl-CoA synthetase: AXE82_08305.
- N-Formylderivatives => Formate. 10-Formyltetrahydrofolate + H2O <=> Formate + Tetrahydrofolate (R00944, EC 3.5.1.10). Catalysed by formyltetrahydrofolate deformylase: AXE82_03025.

[Compounds on the reference map, across all species]
Oxygen; CO2; Ammonia; Pyruvate; Acetyl-CoA; L-Glutamate; 2-Oxoglutarate; Hydrogen peroxide; Acetate; Oxaloacetate; Glycine; Succinate; Glyoxylate; Formate; L-Glutamine; L-Serine; Succinyl-CoA; Propanoyl-CoA; Glycerone phosphate; Butanoyl-CoA; (S)-Malate; Citrate; Glycolate; Hydroxypyruvate; 3-Phospho-D-glycerate; Oxalate; D-Glycerate; Glycolaldehyde; Isocitrate; Oxalyl-CoA; Acetoacetyl-CoA; cis-Aconitate; meso-Tartaric acid; 2-Phospho-D-glycerate; (S)-Methylmalonyl-CoA; Formyl-CoA; Crotonoyl-CoA; Pentanoyl-CoA; (R,R)-Tartaric acid; Dihydroxyfumarate; 2-Phosphoglycolate; 4-Hydroxy-2-oxoglutarate; 2-Hydroxy-3-oxopropanoate; D-Ribulose 1,5-bisphosphate; (R)-Methylmalonyl-CoA; Ethylene glycol; Mesaconate; 3-Ethylmalate; 3-Oxalomalate; 3-Propylmalate; Formyl phosphate; 2-Hydroxy-3-oxoadipate; 2-Hydroxy-3-oxosuccinate; trans-2,3-Epoxysuccinate; (R)-3-Hydroxybutanoyl-CoA; L-threo-3-Methylaspartate; L-Malyl-CoA; L-erythro-3-Methylmalyl-CoA; 2-Methylfumaryl-CoA; N-Formylderivatives; (2S)-Ethylmalonyl-CoA; (2S)-Methylsuccinyl-CoA; (2R)-Ethylmalonyl-CoA; D-Ribulose 1-phosphate

[Modules complete in this genome]
- Glyoxylate cycle (M00012)
- Glycine cleavage system (M00621)

[Related pathways]
- Glycolysis / Gluconeogenesis; Citrate cycle (TCA cycle); Pentose phosphate pathway; Fatty acid degradation; Purine metabolism; Alanine, aspartate and glutamate metabolism; Glycine, serine and threonine metabolism; Pyruvate metabolism; Carbon fixation by Calvin cycle; Vitamin B6 metabolism; Nitrogen metabolism
